4-hydroxyphenylacetate degradation in Xenorhabdus ishibashii

Class: Aromatic compound metabolism. Proteins placed by automatic annotation (unreviewed entries).

Sub-pathway: pyruvate and succinate semialdehyde from 4-hydroxyphenylacetate
Step 1 of 7: flavin reductase (NADH) (EC 1.5.1.36). Genes: hpaC (Xish_00680, A0A2D0KDM7)
  a reduced flavin + NAD(+) = an oxidized flavin + NADH + 2 H(+) [RHEA:31303]
